Organism: Glycine max
Source: MapMan bin assignment (PLAZA 5.0)

Genes assigned to this bin (18):
LOC100777460, LOC100806695, LOC100789000, LOC100813210, LOC100781142, LOC100815472, SOY69, LOC100787265, LOC100811630, LOC100778206, LOC100797704, LOC100807341, LOC100781831, LOC100798052, LOC100777705, LOC100799890, LOC100792119, LOC100813437

MapMan bin: Cytoskeleton organisation > microfilament network > actin filament protein
Identifier: 20.2.1
Parent bin: Cytoskeleton organisation > microfilament network
